O-Antigen nucleotide sugar biosynthesis - Gardnerella swidsinskii
KEGG pathway gsw00541
Organism: Gardnerella swidsinskii (Prokaryotes > Bacteria > Actinomycetota > Gardnerella)
Derived from the reference map by orthology, which does not show that the pathway is active here.
Class: Metabolism > Glycan biosynthesis and metabolism

[Reactions]
* dTDP-glucose => dTDP-4-oxo-6-deoxy-D-glucose. dTDP-glucose <=> dTDP-4-oxo-6-deoxy-D-glucose + H2O (R06513, EC 4.2.1.46). Catalysed by dTDP-glucose 4,6-dehydratase: rfbB (K9E37_02300).
* D-Glucose 1-phosphate <=> UDP-glucose. UTP + D-Glucose 1-phosphate <=> Diphosphate + UDP-glucose (R00289, EC 2.7.7.9). Catalysed by UTP--glucose-1-phosphate uridylyltransferase: K9E37_00615.
* N-Acetyl-alpha-D-glucosamine 1-phosphate => UDP-N-acetyl-alpha-D-glucosamine. UTP + N-Acetyl-alpha-D-glucosamine 1-phosphate <=> Diphosphate + UDP-N-acetyl-alpha-D-glucosamine (R00416, EC 2.7.7.23). Catalysed by bifunctional UDP-N-acetylglucosamine pyrophosphorylase / glucosamine-1-phosphate N-acetyltransferase: glmU (K9E37_01415).

[Other genes on the map]
* galE (K9E37_02020): UDP-glucose 4-epimerase GalE [K01784; EC 5.1.3.2]
* glf (K9E37_02310): UDP-galactopyranose mutase [K01854; EC 5.4.99.9]
